N-acetylneuraminate degradation in Paenibacillus borealis

Class: Amino-sugar metabolism. Proteins placed by automatic annotation (unreviewed entries).

Sub-pathway: D-fructose 6-phosphate from N-acetylneuraminate
Step 3 of 5: N-acylglucosamine-6-phosphate 2-epimerase (EC 5.1.3.9). Genes: nanE (PBOR_18895, A0A089LD38), nanE (PBOR_06330, A0A089MJ47)
  an N-acyl-D-glucosamine 6-phosphate = an N-acyl-D-mannosamine 6-phosphate [RHEA:23932]
Step 5 of 5: glucosamine-6-phosphate deaminase (EC 3.5.99.6). Genes: nagB (PBOR_29545, A0A089MZB7)
  alpha-D-glucosamine 6-phosphate + H2O = beta-D-fructose 6-phosphate + NH4(+) [RHEA:12172]
